MapMan bin: Amino acid metabolism > degradation > branched-chain amino acid > branched-chain alpha-keto acid dehydrogenase complex
Species: Chara braunii
Database: MapMan bin assignment (PLAZA 5.0)
Identifier: 4.2.7.2
Parent bin: Amino acid metabolism > degradation > branched-chain amino acid
Child terms with annotated genes: Amino acid metabolism > degradation > branched-chain amino acid > branched-chain alpha-keto acid dehydrogenase complex > dihydrolipoamide dehydrogenase component E3 (2)

Amino acid metabolism > degradation > branched-chain amino acid > branched-chain alpha-keto acid dehydrogenase complex > dihydrolipoamide dehydrogenase component E3 (2):
CBR_g32221, CBR_g50308
